Organism: Sus scrofa

Receptors in cell-cell communication lists:
CD2: listed by ConnectomeDB2025; inferred from the human pair; PMID 1377404, 29904386

Ligand: CD58